Lipoprotein biosynthesis (diacylglyceryl transfer) in Gracilibacillus dipsosauri

Class: Protein modification. Proteins placed by automatic annotation (unreviewed entries).

Member: phosphatidylglycerol--prolipoprotein diacylglyceryl transferase (EC 2.5.1.145). Genes: lgt (DLJ74_04580, A0A317L1B3)
  L-cysteinyl-[prolipoprotein] + a 1,2-diacyl-sn-glycero-3-phospho-(1'-sn-glycerol) = an S-1,2-diacyl-sn-glyceryl-L-cysteinyl-[prolipoprotein] + sn-glycerol 1-phosphate + H(+) [RHEA:56712]
